Aromatic Compounds Degradation, B Ketoadipate pathway in Xylophilus ampelinus CCH5 B3
Subsystem of EMBL GEMs Xylophilus ampelinus CCH5 B3, a genome-scale metabolic model of Xylophilus ampelinus CCH5 B3. It holds 11 reactions and 10 genes.
The model file names no subsystems; reactions are grouped by the subsystem or pathway that their identifiers have in BiGG, VMH, KEGG or MetaCyc, so a group may be only a fragment of its pathway.

- 4-Hydroxybenzoate + H+ + NADPH + O2 => H2O + NADP+ + 3,4-Dihydroxybenzoate in the cytosol. 4 hydroxybenzoate NADPHoxygen oxidoreductase  3 hydroxylating (EC 1.14.13.33), encoded by WP_066117835.1.
- O2 + 3,4-Dihydroxybenzoate => 2 H+ + Cis,cis-Butadiene-1,2,4-tricarboxylate in the cytosol. Protocatechuate 3 4 dioxygenase (EC 1.13.11.3), no gene assigned.
- H+ + Cis,cis-Butadiene-1,2,4-tricarboxylate => 4-Carboxymuconolactone in the cytosol. MUCCY kt (EC 5.5.1.2), encoded by WP_066118080.1.
- H+ + 4-Carboxymuconolactone => CO2 + 5-Oxo-4,5-dihydrofuran-2-acetate in the cytosol. 4CMLCL kt (EC 4.1.1.44), encoded by WP_066119211.1.
- H2O + 5-Oxo-4,5-dihydrofuran-2-acetate => H+ + 3-Oxoadipate in the cytosol. 3-oxoadipate enol-lactone hydrolase (EC 3.1.1.24), encoded by WP_083955220.1.
- Succinyl-CoA + 3-Oxoadipate => 3-Oxoadipyl-CoA + Succinate in the cytosol. 3-oxoadipate CoA-transferase (EC 2.8.3.6), encoded by WP_066116735.1 and WP_083955116.1.
- 3-Dehydroshikimate => H2O + 3,4-Dihydroxybenzoate in the cytosol. Dehydroshikimate dehydratase (EC 4.2.1.118), encoded by WP_083955112.1.
- ATP + CoA + Ferulate => AMP + Diphosphate + Feruloyl-CoA in the cytosol. Feruloyl coenzyme A synthetase  AMP forming (EC 6.2.1.34), encoded by WP_066118428.1.
- H2O + Feruloyl-CoA => Acetyl-CoA + Vanillin in the cytosol. Enoyl coa hydratasealdolase (EC 4.1.2.41), no gene assigned.
- H2O + NAD+ + Vanillin => 2 H+ + NADH + Vanillate in the cytosol. VanillinNAD oxidoreductase (EC 1.2.1.67), no gene assigned.
- H+ + NADH + O2 + Vanillate => Formaldehyde + H2O + NAD+ + 3,4-Dihydroxybenzoate in the cytosol. Vanillateoxygen oxidoreductase  demethylating (EC 1.14.13.82), encoded by WP_066123365.1 and WP_066123368.1.